# RORB
Organism: Homo sapiens
Evidence: text mining, prediction, high-throughput screens or automatic expansion of pathway diagrams; not curated as such by hand
Identifier: Q92753
Protein name: Nuclear receptor ROR-beta

Text-mined or predicted regulation:
1. RORB (Nuclear receptor ROR-beta) induces transcription of RORB [ExTRI; PMID 22189870]
2. Transcription factors without a cited paper, each regulates transcription of RORB: CTCF, E2F1, E2F4, EGR1, ETS1, FOS, FOXA1, MITF, PRDM14, RUNX1, STAT1, TAL1, TFAP2C [PAZAR, DoRothEA confidence D]; EP300 [ENCODE-distal]; NME2, PCGF2 [ReMap, DoRothEA confidence D]; SOX2 [ARACNe-GTEx, HOCOMOCO, PAZAR, DoRothEA confidence B]